# Wdr13
Organism: Rattus norvegicus (translated from human by orthology)
Evidence: text mining, prediction, high-throughput screens or automatic expansion of pathway diagrams; not curated as such by hand
Identifier: G3V6Q3

Text-mined or predicted regulation:
- Transcription factors without a cited paper, each regulates transcription of Wdr13: A0A8I5ZMQ8, Egr1, Esr1, Ets1, Foxa1, Gata2, Spi1 [PAZAR, DoRothEA confidence D]; A6JIQ4, Creb3l1 [ReMap, DoRothEA confidence D]; Hnf4a [JASPAR, PAZAR, DoRothEA confidence C]